L-leucine biosynthesis in Pantoea latae

Class: Amino-acid biosynthesis. Proteins placed by automatic annotation (unreviewed entries).

Sub-pathway: L-leucine from 3-methyl-2-oxobutanoate
Step 1 of 4: 2-isopropylmalate synthase (EC 2.3.3.13). Genes: leuA (B2J69_09410, A0A1V9DKG3), leuA (B2J69_06405, A0A1V9DMS1)
  3-methyl-2-oxobutanoate + acetyl-CoA + H2O = (2S)-2-isopropylmalate + CoA + H(+) [RHEA:21524]
Step 2 of 4: 3-isopropylmalate dehydratase (EC 4.2.1.33). Genes: leuC (B2J69_09420, A0A1V9DKG4), leuD (B2J69_09425, A0A1V9DKJ0)
  (2R,3S)-3-isopropylmalate = (2S)-2-isopropylmalate [RHEA:32287]
Step 3 of 4: 3-isopropylmalate dehydrogenase (EC 1.1.1.85). Genes: leuB (B2J69_09415, A0A1V9DKI8)
  (2R,3S)-3-isopropylmalate + NAD(+) = 4-methyl-2-oxopentanoate + CO2 + NADH [RHEA:32271]
Step 4 of 4: branched-chain-amino-acid transaminase (EC 2.6.1.42). Genes: ilvE (B2J69_04400, A0A1V9DNV6)
  L-valine + 2-oxoglutarate = 3-methyl-2-oxobutanoate + L-glutamate [RHEA:24813]
  L-isoleucine + 2-oxoglutarate = (S)-3-methyl-2-oxopentanoate + L-glutamate [RHEA:24801]
  L-leucine + 2-oxoglutarate = 4-methyl-2-oxopentanoate + L-glutamate [RHEA:18321]
